L-valine degradation in Streptomyces qinzhouensis

Class: Amino-acid degradation. Proteins placed by automatic annotation (unreviewed entries).

Member: valine dehydrogenase (NAD(+)) (EC 1.4.1.23). Genes: FQU76_15500 (A0A5B8JMF5)
  L-valine + NAD(+) + H2O = 3-methyl-2-oxobutanoate + NH4(+) + NADH + H(+) [RHEA:30763]
